L-leucine degradation in Drosophila yakuba

Class: Amino-acid degradation. Proteins placed by automatic annotation (unreviewed entries).

Sub-pathway: (S)-3-hydroxy-3-methylglutaryl-CoA from 3-isovaleryl-CoA
Step 1 of 3: isovaleryl-CoA dehydrogenase (EC 1.3.8.4); short-chain acyl-CoA dehydrogenase (EC 1.3.8.1). Genes: Dyak\GE21295 (Dyak_GE21295, B4PG06)
  3-methylbutanoyl-CoA + oxidized [electron-transfer flavoprotein] + H(+) = 3-methylbut-2-enoyl-CoA + reduced [electron-transfer flavoprotein] [RHEA:12276]
  butanoyl-CoA + oxidized [electron-transfer flavoprotein] + H(+) = (2E)-butenoyl-CoA + reduced [electron-transfer flavoprotein] [RHEA:24004]
  pentanoyl-CoA + oxidized [electron-transfer flavoprotein] + H(+) = (2E)-pentenoyl-CoA + reduced [electron-transfer flavoprotein] [RHEA:43456]
  hexanoyl-CoA + oxidized [electron-transfer flavoprotein] + H(+) = (2E)-hexenoyl-CoA + reduced [electron-transfer flavoprotein] [RHEA:43464]
Step 2 of 3: methylcrotonoyl-CoA carboxylase (EC 6.4.1.4). Genes: Dyak\GE19074 (Dyak_GE19074, B4P109)
  3-methylbut-2-enoyl-CoA + hydrogencarbonate + ATP = 3-methyl-(2E)-glutaconyl-CoA + ADP + phosphate + H(+) [RHEA:13589]
